Integrated stress response (ISR) signaling pathway - Gallibacterium anatis
KEGG pathway gan04156
Organism: Gallibacterium anatis (Prokaryotes > Bacteria > other Gammaproteobacteria > Gallibacterium)
The steps and any description are KEGG's general ones. This genome's genes are matched to them by orthology.
Class: Cellular Processes > Cell growth and death

Genes:
* UMN179_00947: heat shock protein 90 [K04079]
* UMN179_t0001: tRNA-Met [K14230]
* UMN179_t0002: tRNA-Met [K14230]
* UMN179_t0022: tRNA-Met [K14230]
* UMN179_t0055: tRNA-Met [K14230]
* UMN179_00598: molecular chaperone DnaK [K04043]
* UMN179_00828: chaperonin GroEL [K04077; EC 5.6.1.7]
